Ribosome biogenesis in eukaryotes - Methanopyrus kandleri
KEGG pathway mka03008
Organism: Methanopyrus kandleri (Prokaryotes > Archaea > Methanobacteriota > Methanopyrus)
Projected from a reference pathway through KEGG orthologs, so not all of it need apply to this organism.
Class: Genetic Information Processing > Translation

Genes
  imp4 (MK0377): Predicted exosome subunit containing the IMP4 domain present in small nuclear ribonucleoprotein [K14561]
  sik1 (MK0559): Protein implicated in ribosomal biogenesis, Nop56p homolog [K14564]
  MK0420: Predicted Zn-ribbon-containing RNA-binding protein [K11130]
  mra1 (MK0202): Uncharacterized conserved protein [K14568; EC 2.1.1.260]
  pop4_1 (MK0846): RNAse P subunit P29 [K03538; EC 3.1.26.5]
  pop4_2 (MK1216): RNAse P subunit P29 [K03538; EC 3.1.26.5]
  pop5 (MK0386): Predicted exosome subunit, RNase P subunit P14 [K03537; EC 3.1.26.5]
  rpp30 (MK0387): Ribonuclease P subunit Rpp30 [K03539; EC 3.1.26.5]
  MK0003: Predicted GTPase [K06943]
  nmd3 (MK0517): NMD protein affecting ribosome stability and mRNA decay [K07562]
  tif6 (MK1616): Translation initiation factor 6 (EIF6) [K03264]
  MK0384: Predicted exosome subunit [K14574]
  MK1060: Predicted nucleotide kinase related to CMP and AMP kinase [K18532; EC 2.7.4.3]
  rIO1_1 (MK0514): Predicted serine/threonine protein kinase [K07178; EC 2.7.11.1]
  rIO1_2 (MK1399): Predicted serine/threonine protein kinase [K07178; EC 2.7.11.1]
  MK0674: RIO1-like serine/threonine protein kinase fused to an N-terminal DNA-binding HTH domain [K07179; EC 2.7.11.1]
  MK1000: Predicted serine/threonine protein kinase [K07179; EC 2.7.11.1]
